Subunit: PSMB9
Organism: Homo sapiens

Predicted complexes listed under this subunit:
PSMB9, RNF181 [hu.MAP3]
PSMB9, AKIRIN1, RNF181 [hu.MAP3]
PSMB9, PSMG4, PSMG2, PSMG3, RNF181 [hu.MAP2]
PSMB9, PSMB10, PSME1, PSME4, PSME2 [hu.MAP2]
PSMB9, AKIRIN2, ARHGEF18, AKIRIN1, RNF181 [hu.MAP3]